1,4-dihydroxy-2-naphthoate biosynthesis in Okeania hirsuta

Class: Quinol/quinone metabolism. Proteins placed by automatic annotation (unreviewed entries).

Sub-pathway: 1,4-dihydroxy-2-naphthoate from chorismate
Step 2 of 7: 2-succinyl-5-enolpyruvyl-6-hydroxy-3-cyclohexene-1-carboxylic-acid synthase (EC 2.2.1.9). Genes: menD (D5R40_01955, A0A3N6QTZ4)
  isochorismate + 2-oxoglutarate + H(+) = 5-enolpyruvoyl-6-hydroxy-2-succinyl-cyclohex-3-ene-1-carboxylate + CO2 [RHEA:25593]
Step 3 of 7: 2-succinyl-6-hydroxy-2,4-cyclohexadiene-1-carboxylate synthase (EC 4.2.99.20). Genes: menH (D5R40_02010, A0A3N6PZ59)
  5-enolpyruvoyl-6-hydroxy-2-succinyl-cyclohex-3-ene-1-carboxylate = (1R,6R)-6-hydroxy-2-succinyl-cyclohexa-2,4-diene-1-carboxylate + pyruvate [RHEA:25597]
Step 4 of 7: o-succinylbenzoate synthase (EC 4.2.1.113). Genes: menC (D5R40_02025, A0A3N6NTV2)
  (1R,6R)-6-hydroxy-2-succinyl-cyclohexa-2,4-diene-1-carboxylate = 2-succinylbenzoate + H2O [RHEA:10196]
Step 6 of 7: 1,4-dihydroxy-2-naphthoyl-CoA synthase (EC 4.1.3.36). Genes: menB (D5R40_01895, A0A3N6RRD0)
  2-succinylbenzoyl-CoA + H(+) = 1,4-dihydroxy-2-naphthoyl-CoA + H2O [RHEA:26562]
Step 7 of 7: 1,4-dihydroxy-2-naphthoyl-CoA hydrolase (EC 3.1.2.28). Genes: D5R40_07075 (A0A3N6PZ69)
  1,4-dihydroxy-2-naphthoyl-CoA + H2O = 1,4-dihydroxy-2-naphthoate + CoA + H(+) [RHEA:26309]
